Coenzyme A biosynthesis in Phnomibacter ginsenosidimutans

Class: Cofactor biosynthesis. Proteins placed by automatic annotation (unreviewed entries).

Sub-pathway: CoA from (R)-pantothenate
Step 1 of 5: pantothenate kinase (EC 2.7.1.33). Genes: coaX (GLV81_17205, A0A6I6GWY2)
  (R)-pantothenate + ATP = (R)-4'-phosphopantothenate + ADP + H(+) [RHEA:16373]
Step 3 of 5: phosphopantothenoylcysteine decarboxylase (EC 4.1.1.36); phosphopantothenate--cysteine ligase (CTP) (EC 6.3.2.5). Genes: coaBC (GLV81_15230, A0A6I6GA39)
  N-[(R)-4-phosphopantothenoyl]-L-cysteine + H(+) = (R)-4'-phosphopantetheine + CO2 [RHEA:16793]
  (R)-4'-phosphopantothenate + L-cysteine + CTP = N-[(R)-4-phosphopantothenoyl]-L-cysteine + CMP + diphosphate + H(+) [RHEA:19397]
Step 4 of 5: pantetheine-phosphate adenylyltransferase (EC 2.7.7.3). Genes: coaD (GLV81_08725, A0A6I6GIC4)
  (R)-4'-phosphopantetheine + ATP + H(+) = 3'-dephospho-CoA + diphosphate [RHEA:19801]
Step 5 of 5: dephospho-CoA kinase (EC 2.7.1.24). Genes: coaE (GLV81_05950, A0A6I6GLA7)
  3'-dephospho-CoA + ATP = ADP + CoA + H(+) [RHEA:18245]
